One subsystem of EMBL GEMs Pedobacter glucosidilyticus DSM 23534, a genome-scale metabolic model of Pedobacter glucosidilyticus DSM 23534: 18 reactions and 11 genes.
The model file names no subsystems; reactions are grouped by the subsystem or pathway that their identifiers have in BiGG, VMH, KEGG or MetaCyc, so a group may be only a fragment of its pathway.

1. Homoserine O trans acetylase, EC 2.3.1.31
   Acetyl-CoA + L-Homoserine ⇌ CoA + O Acetyl L homoserine  (cytosol)
   Genes: WP_026903042.1 or WP_026905284.1

2. O acetylhomoserine  thiol  lyase, EC 2.5.1.49
   Hydrogen sulfide + O Acetyl L homoserine → Acetate + H+ + L-Homocysteine  (cytosol)
   Genes: WP_026903043.1 or WP_026903044.1

3. Adenosylhomocysteinase, EC 3.3.1.1
   S-Adenosyl-L-homocysteine + H2O ⇌ Adenosine + L-Homocysteine  (cytosol)
   Genes: WP_026902964.1

4. Methionine synthase, EC 2.1.1.13
   5-Methyltetrahydrofolate + L-Homocysteine → H+ + L-Methionine + 5,6,7,8-Tetrahydrofolate  (cytosol)
   Genes: WP_026905441.1

5. Methionine adenosyltransferase, EC 2.5.1.6
   ATP + H2O + L-Methionine → S-Adenosyl-L-methionine + Phosphate + Diphosphate  (cytosol)
   Genes: WP_026902772.1

6. Cytosine 5 methyltransferase, EC 2.1.1.37
   S-Adenosyl-L-methionine + Cytosine ⇌ S-Adenosyl-L-homocysteine + H+ + 5-Methylcytosine  (cytosol)

7. Methionine g lyase, EC 4.4.1.11
   H2O + L-Methionine → 2-Oxobutanoate + Ammonium + Methanethiol  (cytosol)
   Genes: WP_026904439.1

8. Methionine oxidation (spontaneous)
   Hydrogen peroxide + L-Methionine → H2O + L-Methionine Sulfoxide  (cytosol)
   Genes: none (spontaneous)

9. L-methionine-S-oxide reductase, EC 1.8.4.14
   L-Methionine Sulfoxide + Reduced thioredoxin → H2O + L-Methionine + Oxidized thioredoxin  (cytosol)
   Genes: WP_026902452.1 or WP_026904689.1

10. Methionine oxidation 2 (spontaneous)
   Hydrogen peroxide + L-Methionine → H2O + L-methionine-R-sulfoxide  (cytosol)
   Genes: none (spontaneous)

11. L-methionine-R-sulfoxide reductase, EC 1.8.4.14
   L-methionine-R-sulfoxide + Reduced thioredoxin → H2O + L-Methionine + Oxidized thioredoxin  (cytosol)
   Genes: WP_026902452.1 or WP_026904173.1

12. METS, EC 2.1.1.13
   5-Methyltetrahydrofolate + L-Homocysteine → L-Methionine + 5,6,7,8-Tetrahydrofolate  (cytosol)
   Genes: WP_026905441.1

13. Metb1, EC 2.5.1.48
   L-Cysteine + O Acetyl L homoserine → Acetate + L-Cystathionine + H+  (cytosol)
   Genes: WP_026903044.1

14. Cystathionine g lyase, EC 4.4.1.1
   L-Cystathionine + H2O → 2-Oxobutanoate + L-Cysteine + Ammonium  (cytosol)

15. O-succinylhomoserine lyase (L-cysteine), EC 2.5.1.48
   L-Cysteine + O-Succinyl-L-homoserine → L-Cystathionine + H+ + Succinate  (cytosol)
   Genes: WP_026903044.1 or (WP_026903044.1 and WP_026904439.1)

16. Homoserine O-succinyltransferase, EC 2.3.1.46
   L-Homoserine + Succinyl-CoA → CoA + O-Succinyl-L-homoserine  (cytosol)
   Genes: WP_026905284.1

17. O-succinylhomoserine lyase (H2S), EC 2.5.1.48
   Hydrogen sulfide + O-Succinyl-L-homoserine → H+ + L-Homocysteine + Succinate  (cytosol)
   Genes: WP_026903044.1

18. O succinylhomoserine lyase  elimination   reversible, EC 4.2.99.9
   H2O + O-Succinyl-L-homoserine → 2-Oxobutanoate + H+ + Ammonium + Succinate  (cytosol)
   Genes: WP_026903044.1 or (WP_026903044.1 and WP_026904439.1)

Genes: WP_026902964.1, WP_026903043.1, WP_026903044.1, WP_026903042.1, WP_026905284.1, WP_026902772.1, WP_026904439.1, WP_026905441.1, WP_026902452.1, WP_026904689.1, WP_026904173.1

Subsystem: Methionine Metabolism